Organism: Kushneria indalinina DSM 14324. Proteins placed by automatic annotation (unreviewed entries).

Sub-pathway: glutaryl-CoA from L-lysine
Step 6 of 6: dihydrolipoyllysine-residue succinyltransferase (EC 2.3.1.61). Genes: C8D72_0525 (A0A3D9DYL1)
  N(6)-[(R)-dihydrolipoyl]-L-lysyl-[protein] + succinyl-CoA = N(6)-[(R)-S(8)-succinyldihydrolipoyl]-L-lysyl-[protein] + CoA [RHEA:15213]

Pathway: L-lysine degradation via saccharopine pathway (amino-acid degradation) in Kushneria indalinina DSM 14324.
